Organism: Rattus norvegicus (translated from human by orthology)
Modification: phosphorylation
Evidence: text mining, prediction, high-throughput screens or automatic expansion of pathway diagrams; not curated as such by hand; the effect may be indirect

Proteins and sites reported downstream:
1. Nfatc4: Tyr234 [PhosphoNetworks]

Upstream protein: Ephb1
Protein name: Ephrin type-B receptor 1